Organism: Lonicera japonica
Source: MapMan bin assignment (PLAZA 5.0)

Genes assigned to this bin (5):
Lj5A248T74, Lj5A250G20, Lj5A252G43, Lj5A253T37, Lj9C308T7

MapMan bin: Protein biosynthesis > mRNA quality control > Exon Junction complex (EJC) > peripheral components > component PYM
Identifier: 17.3.1.2.3
Parent bin: Protein biosynthesis > mRNA quality control > Exon Junction complex (EJC) > peripheral components
